Organism: Allium sativum
Source: MapMan bin assignment (PLAZA 5.0)

Triskelion structure (7):
Asa1G02347, Asa2G05567, Asa2G05568, Asa4G02642, Asa5G02220, Asa5G02280, Asa5G02957

AP-1 network cargo adaptor complex (6):
Asa1G00022, Asa1G01964, Asa2G01883, Asa3G01674, Asa3G03463, Asa4G06020

AP-2 cargo adaptor complex (4):
Asa0G00847, Asa2G01883, Asa7G01316, Asa7G04976

AP-3 cargo adaptor complex (5):
Asa1G03801, Asa1G03790, Asa0G02950, Asa0G02949, Asa3G03624

AP-4 vacuole cargo adaptor complex (6):
Asa4G05963 Asa7G06543 Asa0G05221 Asa6G04481 Asa8G01004 Asa2G06092

AP-5 cargo adaptor complex (4):
Asa0G03303 Asa7G06179 Asa1G02560 Asa4G00886

TPLATE cargo co-adaptor complex (14):
Asa1G00544, Asa6G05791, Asa2G03544, Asa6G01410, Asa7G02424, Asa5G01571, Asa4G01573, Asa2G00858, Asa7G06987, Asa7G06986, Asa5G05658, Asa5G02226, Asa6G00205, Asa7G02423

Accessory factor activities (18):
Asa1G02432, Asa1G02899, Asa1G02900, Asa2G02671, Asa3G02911, Asa3G02912, Asa4G03074, Asa5G04197, Asa6G02749, Asa6G03301, Asa6G06215, Asa6G06671, Asa7G01305, Asa7G01758, Asa7G02236, Asa8G03230, Asa8G05877, Asa8G05878

Plasma membrane detachment (3):
Asa5G04813, Asa0G03478, Asa6G05497

MapMan bin: Vesicle trafficking > post-Golgi trafficking > clathrin coated vesicle (CCV) machinery
Identifier: 22.3.1
Parent bin: Vesicle trafficking > post-Golgi trafficking
Child terms with annotated genes: Vesicle trafficking > post-Golgi trafficking > clathrin coated vesicle (CCV) machinery > clathrin triskelion structure (7); Vesicle trafficking > post-Golgi trafficking > clathrin coated vesicle (CCV) machinery > AP-1 trans-Golgi network cargo adaptor complex (6); Vesicle trafficking > post-Golgi trafficking > clathrin coated vesicle (CCV) machinery > AP-2 cargo adaptor complex (4); Vesicle trafficking > post-Golgi trafficking > clathrin coated vesicle (CCV) machinery > AP-3 cargo adaptor complex (5); Vesicle trafficking > post-Golgi trafficking > clathrin coated vesicle (CCV) machinery > AP-4 vacuole cargo adaptor complex (6); Vesicle trafficking > post-Golgi trafficking > clathrin coated vesicle (CCV) machinery > AP-5 cargo adaptor complex (4); Vesicle trafficking > post-Golgi trafficking > clathrin coated vesicle (CCV) machinery > TPLATE cargo co-adaptor complex (14); Vesicle trafficking > post-Golgi trafficking > clathrin coated vesicle (CCV) machinery > CCV accessory factor activities (18); Vesicle trafficking > post-Golgi trafficking > clathrin coated vesicle (CCV) machinery > CCV plasma membrane detachment (3)
